L-valine degradation in Achromobacter insolitus

Class: Amino-acid degradation. Proteins placed by automatic annotation (unreviewed entries).

Member: 3-hydroxyisobutyrate dehydrogenase (EC 1.1.1.31). Genes: mmsB_1 (LMG6000_00059, A0A6S7EXX0)
  3-hydroxy-2-methylpropanoate + NAD(+) = 2-methyl-3-oxopropanoate + NADH + H(+) [RHEA:17681]
